Organism: Eulacestoma nigropectus. Proteins placed by automatic annotation (unreviewed entries).

Member: leukotriene-A4 hydrolase (EC 3.3.2.6). Genes: Lta4h (EULNIG_R00567, A0A7K8DCF5)
  leukotriene A4 + H2O = leukotriene B4 [RHEA:22324]

Pathway: leukotriene B4 biosynthesis (lipid metabolism) in Eulacestoma nigropectus.
